Organism: Geodermatophilus tzadiensis. Proteins placed by automatic annotation (unreviewed entries).

Member: D-alanine--D-alanine ligase (EC 6.3.2.4). Genes: ddl (LY71_12245, A0A2T0SYY4), ddl (LY71_11594, A0A2T0TJA0)
  2 D-alanine + ATP = D-alanyl-D-alanine + ADP + phosphate + H(+) [RHEA:11224]
Member: UDP-N-acetylmuramate dehydrogenase (EC 1.3.1.98). Genes: murB (LY71_101524, A0A2T0U2K9)
  UDP-N-acetyl-alpha-D-muramate + NADP(+) = UDP-N-acetyl-3-O-(1-carboxyvinyl)-alpha-D-glucosamine + NADPH + H(+) [RHEA:12248]
Member: UDP-N-acetylmuramoyl-L-alanine--D-glutamate ligase (EC 6.3.2.9); UDP-N-acetylmuramoyl-L-alanine--L-glutamate ligase (EC 6.3.2.53). Genes: murD2 (LY71_101536, A0A2T0U2P6)
  UDP-N-acetyl-alpha-D-muramoyl-L-alanine + D-glutamate + ATP = UDP-N-acetyl-alpha-D-muramoyl-L-alanyl-D-glutamate + ADP + phosphate + H(+) [RHEA:16429]
  UDP-N-acetyl-alpha-D-muramoyl-L-alanine + L-glutamate + ATP = UDP-N-acetyl-alpha-D-muramoyl-L-alanyl-L-glutamate + ADP + phosphate + H(+) [RHEA:58816]
Member: UDP-N-acetylglucosamine 1-carboxyvinyltransferase (EC 2.5.1.7). Genes: murA (LY71_10148, A0A2T0U1A3)
  phosphoenolpyruvate + UDP-N-acetyl-alpha-D-glucosamine = UDP-N-acetyl-3-O-(1-carboxyvinyl)-alpha-D-glucosamine + phosphate [RHEA:18681]
Member: UDP-N-acetylmuramate--L-alanine ligase (EC 6.3.2.8). Genes: murC (LY71_10396, A0A2T0TXW2)
  UDP-N-acetyl-alpha-D-muramate + L-alanine + ATP = UDP-N-acetyl-alpha-D-muramoyl-L-alanine + ADP + phosphate + H(+) [RHEA:23372]
Member: UDP-N-acetylmuramoyl-L-alanyl-D-glutamate--2,6-diaminopimelate ligase (EC 6.3.2.13). Genes: murE (LY71_10391, A0A2T0TXY7)
  UDP-N-acetyl-alpha-D-muramoyl-L-alanyl-D-glutamate + meso-2,6-diaminopimelate + ATP = UDP-N-acetyl-alpha-D-muramoyl-L-alanyl-gamma-D-glutamyl-meso-2,6-diaminopimelate + ADP + phosphate + H(+) [RHEA:23676]
Member: UDP-N-acetylmuramoyl-tripeptide--D-alanyl-D-alanine ligase (EC 6.3.2.10). Genes: murF (LY71_10392, A0A2T0TY02)
  D-alanyl-D-alanine + UDP-N-acetyl-alpha-D-muramoyl-L-alanyl-gamma-D-glutamyl-meso-2,6-diaminopimelate + ATP = UDP-N-acetyl-alpha-D-muramoyl-L-alanyl-gamma-D-glutamyl-meso-2,6-diaminopimeloyl-D-alanyl-D-alanine + ADP + phosphate + H(+) [RHEA:28374]
Member: phospho-N-acetylmuramoyl-pentapeptide-transferase (EC 2.7.8.13). Genes: mraY (LY71_10393, A0A2T0TXZ1)
  UDP-N-acetyl-alpha-D-muramoyl-L-alanyl-gamma-D-glutamyl-meso-2,6-diaminopimeloyl-D-alanyl-D-alanine + di-trans,octa-cis-undecaprenyl phosphate = di-trans,octa-cis-undecaprenyl diphospho-N-acetyl-alpha-D-muramoyl-L-alanyl-D-glutamyl-meso-2,6-diaminopimeloyl-D-alanyl-D-alanine + UMP [RHEA:28386]
Member: undecaprenyldiphospho-muramoylpentapeptide beta-N-acetylglucosaminyltransferase (EC 2.4.1.227). Genes: murG (LY71_10395, A0A2T0TXW4)
  di-trans,octa-cis-undecaprenyl diphospho-N-acetyl-alpha-D-muramoyl-L-alanyl-D-glutamyl-meso-2,6-diaminopimeloyl-D-alanyl-D-alanine + UDP-N-acetyl-alpha-D-glucosamine = di-trans,octa-cis-undecaprenyl diphospho-[N-acetyl-alpha-D-glucosaminyl-(1->4)]-N-acetyl-alpha-D-muramoyl-L-alanyl-D-glutamyl-meso-2,6-diaminopimeloyl-D-alanyl-D-alanine + UDP + H(+) [RHEA:31227]
Member: UDP-N-acetyl-alpha-D-muramoyl-L-alanyl-L-glutamate epimerase (EC 5.1.1.23). Genes: murL (LY71_101535, A0A2T0U2U3)
  UDP-N-acetyl-alpha-D-muramoyl-L-alanyl-L-glutamate + ATP + H2O = UDP-N-acetyl-alpha-D-muramoyl-L-alanyl-D-glutamate + AMP + diphosphate + H(+) [RHEA:58812]
Other members. Genes: murE (LY71_110107, A0A2T0TRB7), LY71_102356 (A0A2T0U056)

Pathway: peptidoglycan biosynthesis (cell wall biogenesis) in Geodermatophilus tzadiensis.
